Folate biosynthesis - Anaerocellum diazotrophicum
KEGG pathway cdia00790
Organism: Anaerocellum diazotrophicum (Prokaryotes > Bacteria > other Bacillota > Caldicellulosiruptor)
The steps and any description are KEGG's general ones. This genome's genes are matched to them by orthology.
Only part of this genome's gene assignments is listed here.
Class: Metabolism > Metabolism of cofactors and vitamins

PreQ1 biosynthesis, GTP => 7-Aminomethyl-7-deazaguanine (module M00988, complete in this genome):
(1) GTP => Formamidopyrimidine nucleoside triphosphate. GTP + H2O <=> Formamidopyrimidine nucleoside triphosphate (R00428, EC 3.5.4.16). Catalysed by GTP cyclohydrolase IB: folE2 (CaldiYA01_20130).
(2) Formamidopyrimidine nucleoside triphosphate => 2,5-Diaminopyrimidine nucleoside triphosphate. Formamidopyrimidine nucleoside triphosphate + H2O <=> 2,5-Diaminopyrimidine nucleoside triphosphate + Formate (R05046, EC 3.5.4.16). Catalysed by GTP cyclohydrolase IB: folE2.
(3) 2,5-Diaminopyrimidine nucleoside triphosphate <=> 2,5-Diamino-6-(5'-triphosphoryl-3',4'-trihydroxy-2'-oxopentyl)-amino-4-oxopyrimidine (R05048, EC 3.5.4.16). Catalysed by GTP cyclohydrolase IB: folE2.
(4) 2,5-Diamino-6-(5'-triphosphoryl-3',4'-trihydroxy-2'-oxopentyl)-amino-4-oxopyrimidine => 7,8-Dihydroneopterin 3'-triphosphate. 7,8-Dihydroneopterin 3'-triphosphate + H2O <=> 2,5-Diamino-6-(5'-triphosphoryl-3',4'-trihydroxy-2'-oxopentyl)-amino-4-oxopyrimidine (R04639, EC 3.5.4.16). Catalysed by GTP cyclohydrolase IB: folE2.
(5) 7,8-Dihydroneopterin 3'-triphosphate => 6-Carboxy-5,6,7,8-tetrahydropterin. 7,8-Dihydroneopterin 3'-triphosphate + H2O <=> 6-Carboxy-5,6,7,8-tetrahydropterin + Acetaldehyde + Triphosphate (R09959, EC 4.1.2.50). Catalysed by 6-pyruvoyltetrahydropterin/6-carboxytetrahydropterin synthase: CaldiYA01_20140.
(6) 6-Carboxy-5,6,7,8-tetrahydropterin => 7-Carboxy-7-carbaguanine. 6-Carboxy-5,6,7,8-tetrahydropterin <=> 7-Carboxy-7-carbaguanine + Ammonia (R10002, EC 4.3.99.3). Catalysed by 7-carboxy-7-deazaguanine synthase: queE (CaldiYA01_22070).
(7) 7-Carboxy-7-carbaguanine => 7-Cyano-7-carbaguanine. 2 ATP + Ammonia + 7-Carboxy-7-carbaguanine <=> 2 AMP + 2 Diphosphate + 7-Cyano-7-carbaguanine (R09978, EC 6.3.4.20). Catalysed by 7-cyano-7-deazaguanine synthase: CaldiYA01_22170.
(8) 7-Cyano-7-carbaguanine => 7-Aminomethyl-7-carbaguanine. 7-Aminomethyl-7-carbaguanine + 2 NADP+ <=> 7-Cyano-7-carbaguanine + 2 NADPH + 2 H+ (R07605, EC 1.7.1.13). Catalysed by 7-cyano-7-deazaguanine reductase: queF (CaldiYA01_23350).

Tetrahydrofolate biosynthesis, GTP => THF (module M00126, partly present):
(1) GTP => Formamidopyrimidine nucleoside triphosphate. Reaction R00428 (folE2), as in step 1 of module M00988.
(2) Formamidopyrimidine nucleoside triphosphate => 2,5-Diaminopyrimidine nucleoside triphosphate. Reaction R05046 (folE2), as in step 2 of module M00988.
(3) 2,5-Diaminopyrimidine nucleoside triphosphate => 2,5-Diamino-6-(5'-triphosphoryl-3',4'-trihydroxy-2'-oxopentyl)-amino-4-oxopyrimidine. Reaction R05048 (folE2), as in step 3 of module M00988.
(4) 2,5-Diamino-6-(5'-triphosphoryl-3',4'-trihydroxy-2'-oxopentyl)-amino-4-oxopyrimidine => 7,8-Dihydroneopterin 3'-triphosphate. Reaction R04639 (folE2), as in step 4 of module M00988.
(5) 7,8-Dihydroneopterin 3'-triphosphate => Dihydroneopterin phosphate. Reaction R04638.
(6) Dihydroneopterin phosphate => 7,8-Dihydroneopterin. Reaction R04621.
* Alternative to steps 5-6: 7,8-Dihydroneopterin 3'-triphosphate => 7,8-Dihydroneopterin. 7,8-Dihydroneopterin 3'-triphosphate + 3 H2O <=> 7,8-Dihydroneopterin + 3 Orthophosphate (R04620, EC 3.1.3.1). Catalysed by alkaline phosphatase: CaldiYA01_24230.
(7) 7,8-Dihydroneopterin => 6-(Hydroxymethyl)-7,8-dihydropterin. Reaction R03504.
(8) 6-(Hydroxymethyl)-7,8-dihydropterin => 6-Hydroxymethyl-7,8-dihydropterin diphosphate. ATP + 6-(Hydroxymethyl)-7,8-dihydropterin <=> AMP + 6-Hydroxymethyl-7,8-dihydropterin diphosphate (R03503, EC 2.7.6.3). Catalysed by 2-amino-4-hydroxy-6-hydroxymethyldihydropteridine diphosphokinase: CaldiYA01_21890.
(9) From the product of step 7: 6-(Hydroxymethyl)-7,8-dihydropterin => Dihydropteroate. 6-(Hydroxymethyl)-7,8-dihydropterin + 4-Aminobenzoate <=> Dihydropteroate + H2O (R03066, EC 2.5.1.15). Catalysed by dihydropteroate synthase: CaldiYA01_21910.
(10) From the product of step 8: 6-Hydroxymethyl-7,8-dihydropterin diphosphate => Dihydropteroate. 6-Hydroxymethyl-7,8-dihydropterin diphosphate + 4-Aminobenzoate <=> Diphosphate + Dihydropteroate (R03067, EC 2.5.1.15). Catalysed by dihydropteroate synthase: CaldiYA01_21910.
(11) Dihydropteroate => Dihydrofolate. ATP + Dihydropteroate + L-Glutamate <=> ADP + Orthophosphate + Dihydrofolate (R02237, EC 6.3.2.12, 6.3.2.17). Catalysed by dihydrofolate synthase / folylpolyglutamate synthase: folC (CaldiYA01_10280).
(12) Dihydrofolate <=> Tetrahydrofolate. Reaction R00936 or R00939.

Molybdenum cofactor biosynthesis, GTP => molybdenum cofactor (module M00880, partly present):
(1) GTP => (8S)-3',8-Cyclo-7,8-dihydroguanosine 5'-triphosphate. GTP + S-Adenosyl-L-methionine + Reduced acceptor <=> (8S)-3',8-Cyclo-7,8-dihydroguanosine 5'-triphosphate + 5'-Deoxyadenosine + L-Methionine + Acceptor (R09394, EC 4.1.99.22). Catalysed by GTP 3',8-cyclase: moaA (CaldiYA01_16430).
(2) (8S)-3',8-Cyclo-7,8-dihydroguanosine 5'-triphosphate => Precursor Z. (8S)-3',8-Cyclo-7,8-dihydroguanosine 5'-triphosphate + H2O <=> Precursor Z + Diphosphate (R11372, EC 4.6.1.17). Catalysed by cyclic pyranopterin monophosphate synthase: CaldiYA01_16420.
(3) Precursor Z => Molybdopterin. Reaction R09395.
(4) Molybdopterin => Adenylated molybdopterin. ATP + Molybdopterin <=> Diphosphate + Adenylated molybdopterin (R09726, EC 2.7.7.75). Catalysed by molybdopterin adenylyltransferase: CaldiYA01_16410.
(5) Adenylated molybdopterin => Molybdoenzyme molybdenum cofactor. Adenylated molybdopterin + Molybdate <=> Molybdoenzyme molybdenum cofactor + AMP + H2O (R09735, EC 2.10.1.1). Catalysed by molybdopterin molybdotransferase: CaldiYA01_16440, moeA (CaldiYA01_16450).

Further reactions:
* GTP => 2,5-Diamino-6-(5-phospho-D-ribosylamino)pyrimidin-4(3H)-one. GTP + 4 H2O <=> Formate + 2,5-Diamino-6-(5-phospho-D-ribosylamino)pyrimidin-4(3H)-one + 2 Orthophosphate (R00425, EC 3.5.4.25). Catalysed by 3,4-dihydroxy 2-butanone 4-phosphate synthase / GTP cyclohydrolase II: ribBA (CaldiYA01_18890).
* 7,8-Dihydroneopterin 3'-triphosphate => 6-Pyruvoyltetrahydropterin. 7,8-Dihydroneopterin 3'-triphosphate <=> 6-Pyruvoyltetrahydropterin + Triphosphate (R04286, EC 4.2.3.12). Catalysed by 6-pyruvoyltetrahydropterin/6-carboxytetrahydropterin synthase: CaldiYA01_20140.
* 4-(beta-D-Ribofuranosyl)aniline 5'-phosphate + 6-Hydroxymethyl-7,8-dihydropterin diphosphate => N-[(7,8-Dihydropterin-6-yl)methyl]-4-(beta-D-ribofuranosyl)aniline 5'-phosphate. 6-Hydroxymethyl-7,8-dihydropterin diphosphate + 4-(beta-D-Ribofuranosyl)aniline 5'-phosphate <=> N-[(7,8-Dihydropterin-6-yl)methyl]-4-(beta-D-ribofuranosyl)aniline 5'-phosphate + Diphosphate (R10339, EC 2.5.1.105). Catalysed by 7,8-dihydropterin-6-yl-methyl-4-(beta-D-ribofuranosyl)aminobenzene 5'-phosphate synthase: CaldiYA01_19660.
* Tetrahydrofolate <=> THF-L-glutamate. ATP + Tetrahydrofolate + L-Glutamate <=> ADP + Orthophosphate + THF-L-glutamate (R00942, EC 6.3.2.17). Catalysed by dihydrofolate synthase / folylpolyglutamate synthase: folC.
* Molybdoenzyme molybdenum cofactor => Guanylyl molybdenum cofactor. Molybdoenzyme molybdenum cofactor + GTP <=> Guanylyl molybdenum cofactor + Diphosphate (R11581, EC 2.7.7.77). Catalysed by molybdenum cofactor guanylyltransferase: mobA (CaldiYA01_12910).
* Chorismate => 4-Amino-4-deoxychorismate. Chorismate + L-Glutamine <=> 4-Amino-4-deoxychorismate + L-Glutamate (R01716, EC 2.6.1.85). Catalysed by para-aminobenzoate synthetase component II: pabA (CaldiYA01_03750); para-aminobenzoate synthetase component I: pabB (CaldiYA01_03760).
* 4-Amino-4-deoxychorismate => 4-Aminobenzoate. 4-Amino-4-deoxychorismate <=> 4-Aminobenzoate + Pyruvate (R05553, EC 4.1.3.38). Catalysed by 4-amino-4-deoxychorismate lyase: CaldiYA01_03770.
* THF-polyglutamate <=> THF-polyglutamate. ATP + THF-polyglutamate(n) + L-Glutamate <=> ADP + Orthophosphate + THF-polyglutamate(n+1) (R04241, EC 6.3.2.17). Catalysed by dihydrofolate synthase / folylpolyglutamate synthase: folC.

Modules complete in this genome:
* PreQ1 biosynthesis, GTP => 7-Aminomethyl-7-deazaguanine (M00988)
